AMP biosynthesis via salvage pathway in Mesobacillus boroniphilus JCM 21738

Class: Purine metabolism. Proteins placed by automatic annotation (unreviewed entries).

Sub-pathway: AMP from ADP
Step 1 of 1: adenylate kinase (EC 2.7.4.3). Genes: adk (JCM21738_3737, W4RSG4)
  AMP + ATP = 2 ADP [RHEA:12973]

Sub-pathway: AMP from adenine
Step 1 of 1: adenine phosphoribosyltransferase (EC 2.4.2.7). Genes: apt (JCM21738_579, W4RJ62)
  AMP + diphosphate = 5-phospho-alpha-D-ribose 1-diphosphate + adenine [RHEA:16609]
